A KEGG organism pathway
Organism: Hydrogenovibrio thermophilus (Prokaryotes > Bacteria > other Gammaproteobacteria > Hydrogenovibrio)
Projected from a reference pathway through KEGG orthologs, so not all of it need apply to this organism.

Genes:
  EPV75_06895: DHH family phosphoesterase [K07462; EC 3.1.-.-]
  ssb (EPV75_02160): single-stranded DNA-binding protein [K03111]
  recF (EPV75_00015): DNA replication/repair protein RecF [K03629]
  recO (EPV75_04150): DNA repair protein RecO [K03584]
  recR (EPV75_03275): recombination protein RecR [K06187]
  recA (EPV75_08535): recombinase RecA [K03553]
  polA (EPV75_00400): DNA polymerase I [K02335; EC 2.7.7.7]
  ruvA (EPV75_05010): Holliday junction branch migration protein RuvA [K03550]
  ruvB (EPV75_05015): Holliday junction branch migration DNA helicase RuvB [K03551; EC 5.6.2.4]
  ruvC (EPV75_05005): crossover junction endodeoxyribonuclease RuvC [K01159; EC 3.1.21.10]
  recG (EPV75_11860): ATP-dependent DNA helicase RecG [K03655; EC 5.6.2.4]
  EPV75_06135: DNA polymerase III subunit alpha [K02337; EC 2.7.7.7]
  EPV75_00010: DNA polymerase III subunit beta [K02338; EC 2.7.7.7]
  EPV75_03265: DNA polymerase III subunit gamma/tau [K02343; EC 2.7.7.7]
  holA (EPV75_03010): DNA polymerase III subunit delta [K02340; EC 2.7.7.7]
  holB (EPV75_04030): DNA polymerase III subunit delta' [K02341; EC 2.7.7.7]
  EPV75_01635: 3'-5' exonuclease [K02342; EC 2.7.7.7]
  EPV75_05185: DNA polymerase III subunit epsilon [K02342; EC 2.7.7.7]
  EPV75_06160: 3'-5' exonuclease [K02342; EC 2.7.7.7]
  EPV75_09205: 3'-5' exonuclease [K02342; EC 2.7.7.7]
  EPV75_09385: DNA polymerase III subunit chi [K02339; EC 2.7.7.7]
  EPV75_10945: primosomal protein N' [K04066; EC 5.6.2.4]

This pathway is Homologous recombination - Hydrogenovibrio thermophilus.
KEGG pathway htr03440
Class: Genetic Information Processing > Replication and repair
